A KEGG organism pathway
Organism: Bifidobacterium aquikefiricola (Prokaryotes > Bacteria > Actinomycetota > Bifidobacterium)
Derived from the reference map by orthology, which does not show that the pathway is active here.
Only part of this genome's gene assignments is listed here.

Reactions:
  L-Homoserine => O-Succinyl-L-homoserine. Succinyl-CoA + L-Homoserine <=> CoA + O-Succinyl-L-homoserine (R01777, EC 2.3.1.46). Catalysed by homoserine O-succinyltransferase/O-acetyltransferase: metA (QN215_08135).

The pathway described above: Sulfur metabolism - Bifidobacterium aquikefiricola
KEGG pathway baqk00920
Class: Metabolism > Energy metabolism

Sulfur is an essential element for life and the metabolism of organic sulfur compounds plays an important role in the global sulfur cycle. Sulfur occurs in various oxidation states ranging from +6 in sulfate to -2 in sulfide (H2S). Sulfate reduction can occur in both an energy consuming assimilatory pathway and an energy producing dissimilatory pathway. The assimilatory pathway, which is found in a wide range of organisms, produces reduced sulfur compounds for the biosynthesis of S-containing amino acids and does not lead to direct excretion of sulfide. In the dissimilatory pathway, which is restricted to obligatory anaerobic bacterial and archaeal lineages, sulfate (or sulfur) is the terminal electron acceptor of the respiratory chain producing large quantities of inorganic sulfide. Both pathways start from the activation of sulfate by reaction with ATP to form adenylyl sulfate (APS). In the assimilatory pathway APS is converted to 3'-phosphoadenylyl sulfate (PAPS) and then reduced to sulfite, and sulfite is further reduced to sulfide by the assimilatory sulfite reductase. In the dissimilatory pathway APS is directly reduced to sulfite, and sulfite is further reduced to sulfide by the dissimilatory sulfite reductase. The capacity for oxidation of sulfur is quite widespread among bacteria and archaea, comprising phototrophs and chemolithoautotrophs. The SOX (sulfur-oxidation) system is a well-known sulfur oxidation pathway and is found in both photosynthetic and non-photosynthetic sulfur-oxidizing bacteria. Green sulfur bacteria and purple sulfur bacteria carry out anoxygenic photosynthesis with reduced sulfur compounds such as sulfide and elemental sulfur, as well as thiosulfate (in some species with the SOX system), as the electron donor for photoautotrophic growth. In some chemolithoautotrophic sulfur oxidizers (such as Thiobacillus denitrificans), it has been suggested that dissimilatory sulfur reduction enzymes operate in the reverse direction, forming a sulfur oxidation pathway from sulfite to APS and then to sulfate.
